Organism: Dyadobacter jiangsuensis. Proteins placed by automatic annotation (unreviewed entries).

Sub-pathway: ADP-L-glycero-beta-D-manno-heptose from D-glycero-beta-D-manno-heptose 7-phosphate
Step 4 of 4: ADP-glyceromanno-heptose 6-epimerase (EC 5.1.3.20). Genes: hldD (CLV60_11082, A0A2P8FWL5)
  ADP-D-glycero-beta-D-manno-heptose = ADP-L-glycero-beta-D-manno-heptose [RHEA:17577]

Pathway: ADP-L-glycero-beta-D-manno-heptose biosynthesis (nucleotide-sugar biosynthesis) in Dyadobacter jiangsuensis.
